Organism: Neochlamydia S13, genome GCF_000648235.2 (Chlamydiota); 8 of 9 orthologous groups of one pathway present.

- LpxA, Acyl-[acyl carrier protein]--UDP-N-acetylglucosamine O-acyltransferase (COG1043; EC 2.3.1.129): TY21_RS05555 (WP_042241347.1, 287 aa)
- LpxC, UDP-3-O-acyl-N-acetylglucosamine deacetylase (COG0774; EC 3.5.1.108): TY21_RS05565 (WP_052243801.1, 292 aa)
- LpxD, UDP-3-O-[3-hydroxymyristoyl] glucosamine N-acyltransferase (COG1044; EC 2.3.1.191): TY21_RS02695 (WP_042241119.1, 352 aa)
- LpxB, Lipid A disaccharide synthetase (COG0763; EC 2.4.1.182): TY21_RS00670 (WP_042243099.1, 387 aa)
- LpxK, Tetraacyldisaccharide-1-P 4'-kinase (Lipid A 4'-kinase) (COG1663; EC 2.7.1.130): TY21_RS01270 (WP_042243774.1, 370 aa)
- KdsA, 3-deoxy-D-manno-octulosonic acid (KDO) 8-phosphate synthase (COG2877; EC 2.5.1.55): TY21_RS09915 (WP_232044364.1, 254 aa)
- KdsB, CMP-2-keto-3-deoxyoctulosonic acid synthetase (COG1212; EC 2.7.7.38): TY21_RS04285 (WP_042238826.1, 259 aa)
- KdtA, 3-deoxy-D-manno-octulosonic-acid transferase (COG1519; EC 2.4.99.12;EC 2.4.99.13): TY21_RS04535 (WP_052354685.1, 421 aa)
Not found in this genome: LpxP (COG1560)

Pathway or system: Lipid A biosynthesis.
